Organism: Durio zibethinus
Source: MapMan bin assignment (PLAZA 5.0)

Genes assigned to this bin (3):
- Duzib150G0652
- Duzib187G1343
- Duzib168G0013

MapMan bin: Cellular respiration > oxidative phosphorylation > NADH dehydrogenase complex > module Q (electron output) > component NQO6/PSST
Identifier: 2.4.1.2.3
Parent bin: Cellular respiration > oxidative phosphorylation > NADH dehydrogenase complex > module Q (electron output)
